A KEGG organism pathway
Organism: Natrinema pellirubrum (Prokaryotes > Archaea > Methanobacteriota > Natrinema)
Genes are placed on KEGG's reference pathway by orthology. The organism may not use every step.

[Reactions]
- L-Tyrosine <=> 3-(4-Hydroxyphenyl)pyruvate. L-Tyrosine + 2-Oxoglutarate <=> 3-(4-Hydroxyphenyl)pyruvate + L-Glutamate (R00734, EC 2.6.1.1, 2.6.1.9). Catalysed by aspartate aminotransferase: Natpe_2101, Natpe_3050; histidinol-phosphate aminotransferase: Natpe_2228.
- L-Tyrosine => Tyramine. L-Tyrosine <=> Tyramine + CO2 (R00736, EC 4.1.1.25). Catalysed by tyrosine decarboxylase / aspartate 1-decarboxylase: Natpe_3324.
- Succinate semialdehyde => Succinate. Succinate semialdehyde + NAD+ + H2O <=> Succinate + NADH + H+ (R00713, EC 1.2.1.16). Catalysed by succinate-semialdehyde dehydrogenase / glutarate-semialdehyde dehydrogenase: Natpe_2164, Natpe_2871, Natpe_3784.
- Succinate semialdehyde => Succinate. Succinate semialdehyde + NADP+ + H2O <=> Succinate + NADPH + H+ (R00714, EC 1.2.1.16, 1.2.1.79). Catalysed by succinate-semialdehyde dehydrogenase / glutarate-semialdehyde dehydrogenase: Natpe_2164, Natpe_2871, Natpe_3784.
- 3,4-Dihydroxyphenylethyleneglycol <=> 3,4-Dihydroxymandelaldehyde. 3,4-Dihydroxyphenylethyleneglycol + NAD+ <=> 3,4-Dihydroxymandelaldehyde + NADH + H+ (R04880, EC 1.1.1.1). Catalysed by alcohol dehydrogenase: Natpe_1608, Natpe_3779.

[Compounds on the reference map, across all species]
Pyruvate; Succinate; L-Tyrosine; Fumarate; Phenol; Acetoacetate; Succinate semialdehyde; 3,4-Dihydroxy-L-phenylalanine; Tyramine; Hydroquinone; Homogentisate; L-Noradrenaline; 2,5-Dihydroxybenzoate; 4-Hydroxyphenylacetate; L-Adrenaline; 4-Coumarate; Dopaquinone; 4-Maleylacetoacetate; 3,5-Diiodo-L-tyrosine; 4-Fumarylacetoacetate; 3,4-Dihydroxyphenylacetate; 3-(4-Hydroxyphenyl)pyruvate; Maleic acid; L-Dopachrome; Thyroxine; Rosmarinate; Maleylpyruvate; N-Methyltyramine; Triiodothyronine; 3-Fumarylpyruvate; 3-Iodo-L-tyrosine; 2-Oxohept-3-enedioate; 4-Chlorophenylacetate; Dopamine; 4-Hydroxyphenylacetaldehyde; (R)-3-(4-Hydroxyphenyl)lactate; 3,4-Dihydroxyphenylacetaldehyde; 3-(3,4-Dihydroxyphenyl)pyruvate; 5-Carboxy-2-oxohept-3-enedioate; 5,6-Dihydroxyindole-2-carboxylate; 5-Carboxymethyl-2-hydroxymuconate; 3-Amino-3-(4-hydroxyphenyl)propanoate; 2-Hydroxy-5-carboxymethylmuconate semialdehyde; 4-(L-Alanin-3-yl)-2-hydroxy-cis,cis-muconate 6-semialdehyde; 5-(L-Alanin-3-yl)-2-hydroxy-cis,cis-muconate 6-semialdehyde; 4-Hydroxyphenylacetyl-CoA; 2-Hydroxy-3-(4-hydroxyphenyl)propenoate; 3,4-Dihydroxyphenylethyleneglycol; 3,4-Dihydroxymandelaldehyde; 5,6-Dihydroxyindole; Indole-5,6-quinone; 3,4-Dihydroxymandelate; 3-Methoxy-4-hydroxyphenylacetaldehyde; Homovanillate; 3-Methoxy-4-hydroxyphenylglycolaldehyde; 3-Methoxy-4-hydroxymandelate; Gentisate aldehyde; 3-Methoxytyramine; L-Metanephrine; L-Normetanephrine; 3-Hydroxyphenylacetate; 3-Methoxy-4-hydroxyphenylethyleneglycol; 4-Hydroxyphenylacetylglutamic acid; p-Hydroxyphenylacetylglycine; 2-Hydroxyhepta-2,4-dienedioate; 2-Carboxy-2,3-dihydro-5,6-dihydroxyindole; 4-Hydroxyphenylethanol; Salidroside; Stizolobate; Stizolobinate; Hordenine; 2,4-Dihydroxyhept-2-enedioate; 3,4-Dihydroxyphenylpropanoate; Cysteinyldopa; Phaeomelanin; Eumelanin; 5,6-Indolequinone-2-carboxylic acid; (R)-3-(3,4-Dihydroxyphenyl)lactate; Atromentin

The pathway described above: Tyrosine metabolism - Natrinema pellirubrum
KEGG pathway npe00350
Class: Metabolism > Amino acid metabolism

[Related pathways]
- Citrate cycle (TCA cycle); Phenylalanine metabolism; Phenylalanine, tyrosine and tryptophan biosynthesis; Pyruvate metabolism; Butanoate metabolism
